Organism: Sus scrofa

Inferred computationally, by protein orthology, from the curated human pathway; names of forms and residue numbers follow that pathway's proteins.

Steps (the source gives no order):

Step 1: TBXAS1 isomerises PGH2 to TXA2
Inputs: PGH2
Outputs: TXA2
Compartment: endoplasmic reticulum lumen
Catalysed by: Homologues of TBXAS1 [endoplasmic reticulum membrane], thromboxane-A synthase activity (EC 5.3.99.5)
Where:
  PGH2 = prostaglandin H2(1-)
  TXA2 = thromboxane A2(1-)
  Homologues of TBXAS1 = any of TBXAS1
Evidence (PubMed): 7925341, 11465543
Follows, from another pathway: PGG2 is reduced to PGH2 by PTGS1; PGG2 is reduced to PGH2 by PTGS2

Step 2: CYP4F22 20-hydroxylates TrXA3
Inputs: O2 + H+ + NADPH + TrXA3
Outputs: H2O + 20OH-TrXA3 + NADP+
Compartment: cytosol
Catalysed by: CYP4F22 [endoplasmic reticulum membrane], monooxygenase activity
Where:
  TrXA3 = (5Z,9E,12S,14Z)-8,11,12-trihydroxyicosa-5,9,14-trienoate
  20OH-TrXA3 = (5Z,9E,12S,14Z)-8,11,12,20-tetrahydroxyicosa-5,9,14-trienoic acid
Evidence (PubMed): 16436457

Step 3: CYP4F3 20-hydroxylates LTB4
Inputs: O2 + LTB4 + NADPH + H+
Outputs: 20OH-LTB4 + H2O + NADP+
Compartment: endoplasmic reticulum lumen
Catalysed by: Cytochrome P450 (CYP4F3 based) [endoplasmic reticulum membrane], monooxygenase activity
Where:
  LTB4 = leukotriene B4(1-)
  20OH-LTB4 = 20-hydroxy-leukotriene B4(1-)
  Cytochrome P450 (CYP4F3 based) = any of CYP4F3 (LOC110259328), Homologues of CYP4F2, Homologues of CYP4F11, CYP4F22, CYP4A11 (CYP4A24), Homologues of CYP4A22, CYP4B1
  Homologues of CYP4F2 = any of CYP4F2 (LOC110259329), CYP4F3 (LOC110259328), CYP4F2 (CYP4F52)
  Homologues of CYP4F11 = any of CYP4F11 (LOC110259329), CYP4F11 (LOC110259328), CYP4F11 (CYP4F52)
  Homologues of CYP4A22 = any of A0A5G2QCB1, CYP4A22 (CYP4A21), CYP4A22 (CYP4A23), A0A8W4FH73, A0A8W4FHR4, CYP4A22 (LOC110255311), CYP4A22 (CYP4A90), CYP4A11 (CYP4A24)
Evidence (PubMed): 9539102

Step 4: CYP4F2, 4F3 20-hydroxylate LTB4
Inputs: O2 + H+ + NADPH + LTB4
Outputs: H2O + NADP+ + 20OH-LTB4
Compartment: cytosol
Catalysed by: Cytochrome P450 (CYP4F2/4F3 based) [endoplasmic reticulum membrane], leukotriene-B4 20-monooxygenase activity (EC 1.14.14.94)
Where:
  Cytochrome P450 (CYP4F2/4F3 based) = any of Homologues of CYP4F2, CYP4F3 (LOC110259328), Homologues of CYP4F11, CYP4F22, CYP4A11 (CYP4A24), CYP4B1, Homologues of CYP4A22
Evidence (PubMed): 9539102, 9799565
Follows, from another pathway: LTA4 is hydrolyzed to LTB4
Leads on, in another pathway, to: 20oh-LTB4 is oxidised to 20cho-LTB4 by CYP4F2/4F3

Step 5: CYP4F8 19-hydroxylates PGH2
Inputs: O2 + NADPH + PGH2 + H+
Outputs: 19OH-PGH2 + H2O + NADP+
Compartment: endoplasmic reticulum lumen
Catalysed by: Cytochrome P450 (CYP4F8 based) [endoplasmic reticulum membrane], monooxygenase activity
Where:
  19OH-PGH2 = 19-hydroxyprostaglandin H2
  Cytochrome P450 (CYP4F8 based) = any of Homologues of CYP4F2, Homologues of CYP4F11
Evidence (PubMed): 10791960, 10405341

Step 6: PTGIS, CYP8A1 isomerise PGH2 to PGI2
Inputs: PGH2
Outputs: PGI2
Compartment: endoplasmic reticulum lumen
Catalysed by: PTGIS,CYP8B1 [endoplasmic reticulum membrane], prostaglandin-I synthase activity (EC 5.3.99.4)
Where:
  PGI2 = prostaglandin I2(1-)
  PTGIS,CYP8B1 = any of PTGIS, CYP8B1
Evidence (PubMed): 17641676, 15115769
Follows, from another pathway: PGG2 is reduced to PGH2 by PTGS1; PGG2 is reduced to PGH2 by PTGS2

Members (16): A0A5G2QCB1, A0A8W4FH73, A0A8W4FHR4, CYP4A21, CYP4A23, CYP4A24, CYP4A90, CYP4B1, CYP4F22, CYP4F52, CYP8B1, LOC110255311, LOC110259328, LOC110259329, PTGIS, TBXAS1

Pathway: Eicosanoids
Reactome R-SSC-211979; GO: icosanoid metabolic process (GO:0006690)

Parent pathway: Cytochrome P450 - arranged by substrate type

Evidence (PubMed): 7922394, 16584116, 15102545